One subsystem of EMBL GEMs Flavobacterium subsaxonicum WB 4 1 42 DSM 21790, a genome-scale metabolic model of Flavobacterium subsaxonicum WB 4 1 42 DSM 21790: 12 reactions and 14 genes.
The model file names no subsystems; reactions are grouped by the subsystem or pathway that their identifiers have in BiGG, VMH, KEGG or MetaCyc, so a group may be only a fragment of its pathway.

- L-Aspartate + ATP ⇌ 4-Phospho-L-aspartate + ADP in the cytosol. Aspartate kinase (EC 2.7.2.4), encoded by WP_026991120.1 or WP_026991871.1.
- L-Aspartate 4-semialdehyde + Nicotinamide adenine dinucleotide phosphate + Phosphate ⇌ 4-Phospho-L-aspartate + H+ + Nicotinamide adenine dinucleotide phosphate - reduced in the cytosol. Aspartate-semialdehyde dehydrogenase (EC 1.2.1.11), encoded by WP_026991266.1.
- L-Allo-threonine + Nicotinamide adenine dinucleotide phosphate ⇌ L-2-Amino-3-oxobutanoate + H+ + Nicotinamide adenine dinucleotide phosphate - reduced in the cytosol. L-allo-threonine dehydrogenase (EC 1.1.1.381), encoded by WP_026989809.1 or WP_026991447.1.
- L-Homoserine + Nicotinamide adenine dinucleotide phosphate ⇌ L-Aspartate 4-semialdehyde + H+ + Nicotinamide adenine dinucleotide phosphate - reduced in the cytosol. Homoserine dehydrogenase (NADPH) (EC 1.1.1.3), encoded by WP_026991653.1 or WP_026991871.1.
- L-Aspartate 4-semialdehyde + Pyruvate → 2,3-Dihydrodipicolinate + H+ + 2 H2O in the cytosol. Dihydrodipicolinate synthase, encoded by WP_026991475.1.
- 2,3-Dihydrodipicolinate + H+ + Nicotinamide adenine dinucleotide phosphate - reduced → Nicotinamide adenine dinucleotide phosphate + 2,3,4,5-Tetrahydrodipicolinate in the cytosol. Dihydrodipicolinate reductase (NADPH) (EC 1.3.1.26), encoded by WP_026990333.1.
- H2O + Succinyl-CoA + 2,3,4,5-Tetrahydrodipicolinate → Coenzyme A + N-Succinyl-2-L-amino-6-oxoheptanedioate in the cytosol. Tetrahydrodipicolinate succinylase (EC 2.3.1.117), encoded by WP_026992975.1.
- 2-Oxoglutarate + N-Succinyl-LL-2,6-diaminoheptanedioate ⇌ L-Glutamate + N-Succinyl-2-L-amino-6-oxoheptanedioate in the cytosol. Succinyldiaminopimelate transaminase (EC 2.6.1.17), encoded by WP_026990530.1.
- H2O + N-Succinyl-LL-2,6-diaminoheptanedioate → LL-2,6-Diaminoheptanedioate + Succinate in the cytosol. Succinyl-diaminopimelate desuccinylase (EC 3.5.1.18), encoded by WP_026991554.1.
- LL-2,6-Diaminoheptanedioate ⇌ Meso-2,6-Diaminoheptanedioate in the cytosol. Diaminopimelate epimerase (EC 5.1.1.7), encoded by WP_026993126.1.
- Meso-2,6-Diaminoheptanedioate + H+ → CO2 + L-Lysine in the cytosol. Diaminopimelate decarboxylase (EC 4.1.1.20), encoded by WP_026993170.1.
- H2O + O-Phospho-L-homoserine → Phosphate + L-Threonine in the cytosol. Threonine synthase (EC 4.2.3.1), encoded by WP_026991868.1.

Subsystem: Threonine and Lysine Metabolism